EMBL GEMs Caenibacillus caldisaponilyticus B157: Valine, leucine and isoleucine degradation
Organism: Caenibacillus caldisaponilyticus B157
6 reactions and 8 genes.
The model file names no subsystems; reactions are grouped by the subsystem or pathway that their identifiers have in BiGG, VMH, KEGG or MetaCyc, so a group may be only a fragment of its pathway.

reaction | equation | compartment | EC | gene rule | PMID
ECOAH9ir: 2 Methylprop 2 enoyl CoA  2 Methylbut 2 enoyl CoA | H2O + Trans-2-Methylbut-2-enoyl-CoA <=> (S)-3-Hydroxy-2-methylbutyryl-CoA | cytosol | 4.2.1.17 | WP_077615563.1 or WP_077615714.1 | -
HACD9: 3 hydroxyacyl CoA dehydrogenase  2 Methylacetoacetyl CoA | Nicotinamide adenine dinucleotide + (S)-3-Hydroxy-2-methylbutyryl-CoA <=> H+ + Nicotinamide adenine dinucleotide - reduced + 2-Methyl-3-acetoacetyl-CoA | cytosol | 1.1.1.35 | - | -
MACCOAT: 2-Methylacetyl-CoA thiolase | Coenzyme A + 2-Methyl-3-acetoacetyl-CoA => Acetyl-CoA + Propanoyl-CoA | cytosol | 2.3.1.9 | WP_077615190.1 or WP_077615261.1 | -
OIVD1r: 2-oxoisovalerate dehydrogenase (acylating; 4-methyl-2-oxopentaoate) | 4-Methyl-2-oxopentanoate + Coenzyme A + Nicotinamide adenine dinucleotide => CO2 + Nicotinamide adenine dinucleotide - reduced + Isovaleryl-CoA | cytosol | 1.2.1.25 | WP_077616678.1 and WP_077616679.1 and WP_077616680.1 and WP_077616681.1 | -
OIVD2: 2-oxoisovalerate dehydrogenase (acylating; 3-methyl-2-oxobutanoate) | 3-Methyl-2-oxobutanoate + Coenzyme A + Nicotinamide adenine dinucleotide => CO2 + Nicotinamide adenine dinucleotide - reduced + Isobutyryl-CoA | cytosol | 1.2.1.25 | WP_077616678.1 and WP_077616679.1 and WP_077616680.1 and WP_077616681.1 | -
OIVD3: 2-oxoisovalerate dehydrogenase (acylating; 3-methyl-2-oxopentanoate) | (S)-3-Methyl-2-oxopentanoate + Coenzyme A + Nicotinamide adenine dinucleotide => CO2 + Nicotinamide adenine dinucleotide - reduced + 2-Methylbutanoyl-CoA | cytosol | 1.2.1.25 | WP_077616678.1 and WP_077616679.1 and WP_077616680.1 and WP_077616681.1 | -

Genes: WP_077615563.1, WP_077615714.1, WP_077615190.1, WP_077615261.1, WP_077616678.1, WP_077616679.1, WP_077616680.1, WP_077616681.1